GABAergic synapse - Capra hircus (goat)
KEGG pathway chx04727
Organism: Capra hircus (goat) (Eukaryotes > Animals > Mammals > Artiodactyla)
The steps and any description are KEGG's general ones. This genome's genes are matched to them by orthology.
Class: Organismal Systems > Nervous system

Gamma aminobutyric acid (GABA) is the most abundant inhibitory neurotransmitter in the mammalian central nervous system (CNS). When released in the synaptic cleft, GABA binds to three major classes of receptors: GABAA, GABAB, and GABAC receptors. GABAA and GABAC receptors are ionotropic and mediate fast GABA responses by triggering chloride channel openings, while GABAB receptors are metabotropic and mediate slower GABA responses by activating G-proteins and influencing second messenger systems. GABAA receptors, the major sites for fast inhibitory neurotransmission in the CNS, are regulated by phosphorylation mechanisms, affecting both their functional properties and their cell surface mobility and trafficking. GABA release by the presynaptic terminal is negatively regulated by GABAB autoreceptors, and is cleared from the extracellular space by GABA transporters (GATs) located either on the presynaptic terminal or neighboring glial cells.

Interactions and regulation (reference wiring, genes placed by orthology)
- Key: -> activation, -| inhibition, => induced expression, =| repressed expression, --- binding, -+- dissociation, ..> indirect effect, -/- lost interaction, ... state change.
- TRAK2 --- GABRA5 group (GABRA5, GABRA3, GABRA2, GABRA1, GABRA4, GABRA6, GABRB3, GABRB2, GABRB1, GABRD, GABRE, GABRG1, GABRG2, GABRP, GABRQ, 108633300 [GABRA])
- GABRA5 group --- PLCL1
- GABRA5 group --- HAP1
- GABARAPL2/GABARAP/GABARAPL1 --- GABRA5 group
- GABRA5 group --- NSF
- 4-Aminobutanoate -> GABBR1/GABBR2; GABRA5 group; GABRR3/GABRR2/GABRR1
- GABBR1/GABBR2 -> GNAI2 group (GNAI2, GNAI1, GNAI3, GNAO1, GNB1, GNB3, GNB4, GNB5, GNG2, GNG3, GNG4, GNG5, GNG7, GNG10, GNG11, GNG12, GNG14, GNG13, GNGT1, GNGT2, 102189040 [GNG10])
- GNAI2 group -| ADCY1 group (ADCY1, ADCY2, ADCY3, ADCY4, ADCY5, ADCY6, ADCY7, ADCY8, ADCY9); CACNA1A/CACNA1B
- ADCY1 group -> 3',5'-Cyclic AMP
- 3',5'-Cyclic AMP -> PRKACB/PRKACA
- GABRA5 group --- GPHN
- GNAI2 group -> KCNJ6
- GNAI2 group -| CACNA1A group (CACNA1A, CACNA1B, CACNA1C, CACNA1D, CACNA1F, CACNA1S)

Genes
- GLS2 (102188116): glutaminase liver isoform, mitochondrial isoform X1 [K01425; EC 3.5.1.2]
- GLS (102188907): glutaminase kidney isoform, mitochondrial isoform X1 [K01425; EC 3.5.1.2]
- 102176752: glutamate decarboxylase 1-like [K01580; EC 4.1.1.15]
- GAD2 (102178638): glutamate decarboxylase 2 [K01580; EC 4.1.1.15]
- GAD1 (102190646): glutamate decarboxylase 1 [K01580; EC 4.1.1.15]
- GLUL (102191069): glutamine synthetase [K01915; EC 6.3.1.2]
- PRKCA (102180890): protein kinase C alpha type [K02677; EC 2.7.11.13]
- CACNA1A (102168441): voltage-dependent P/Q-type calcium channel subunit alpha-1A isoform X1 [K04344]
- PRKACB (102168790): cAMP-dependent protein kinase catalytic subunit beta isoform X1 [K04345; EC 2.7.11.11]
- PRKACA (102173379): cAMP-dependent protein kinase catalytic subunit alpha [K04345; EC 2.7.11.11]
- GNG12 (102175543): guanine nucleotide-binding protein G(I)/G(S)/G(O) subunit gamma-12 [K04347]
- GNG14 (102182581): guanine nucleotide-binding protein G(I)/G(S)/G(O) subunit gamma-12 [K04347]
- GNAO1 (102186145): guanine nucleotide-binding protein G(o) subunit alpha isoform X1 [K04534]
- GNB1 (102187070): guanine nucleotide-binding protein G(I)/G(S)/G(T) subunit beta-1 [K04536]
- GNB4 (102191178): guanine nucleotide-binding protein subunit beta-4 [K04538]
- GNB5 (102174574): guanine nucleotide-binding protein subunit beta-5 [K04539]
- GNG3 (102184123): guanine nucleotide-binding protein G(I)/G(S)/G(O) subunit gamma-3 [K04540]
- GNG4 (102170665): guanine nucleotide-binding protein G(I)/G(S)/G(O) subunit gamma-4 [K04541]
- GNG5 (102190485): guanine nucleotide-binding protein G(I)/G(S)/G(O) subunit gamma-5 [K04542]
- GNG7 (102183232): guanine nucleotide-binding protein G(I)/G(S)/G(O) subunit gamma-7 [K04543]
- 102189040: guanine nucleotide-binding protein G(I)/G(S)/G(O) subunit gamma-10 [K04545]
- GNG10 (106502450): guanine nucleotide-binding protein G(I)/G(S)/G(O) subunit gamma-10 [K04545]
- GNG11 (102186081): guanine nucleotide-binding protein G(I)/G(S)/G(O) subunit gamma-11 [K04546]
- GNG13 (102190190): guanine nucleotide-binding protein G(I)/G(S)/G(O) subunit gamma-13 isoform X2 [K04547]
- GNGT1 (102185427): guanine nucleotide-binding protein G(T) subunit gamma-T1 [K04548]
- GNGT2 (102190164): guanine nucleotide-binding protein G(I)/G(S)/G(O) subunit gamma-T2 [K04549]
- GABBR1 (102186068): gamma-aminobutyric acid type B receptor [K04615]
- GABBR2 (102186689): gamma-aminobutyric acid type B receptor [K04615]
- GNAI2 (100860765): guanine nucleotide-binding protein G(i) subunit alpha-2 [K04630]
- GNAI1 (102185804): guanine nucleotide-binding protein G(i) subunit alpha-1 [K04630]
- GNAI3 (108635583): guanine nucleotide-binding protein G(k) subunit alpha [K04630]
- HAP1 (106503205): LOW QUALITY PROTEIN: huntingtin-associated protein 1 [K04647]
- CACNA1B (102189138): voltage-dependent N-type calcium channel subunit alpha-1B isoform X1 [K04849]
- CACNA1C (100861292): voltage-dependent L-type calcium channel subunit alpha-1C isoform X1 [K04850]
- CACNA1D (102174706): voltage-dependent L-type calcium channel subunit alpha-1D [K04851]
- CACNA1F (102189746): voltage-dependent L-type calcium channel subunit alpha-1F isoform X1 [K04853]
- CACNA1S (102176151): voltage-dependent L-type calcium channel subunit alpha-1S [K04857]
- KCNJ6 (102176463): G protein-activated inward rectifier potassium channel 2 [K05000]
- SLC6A1 (102188363): solute carrier family 6 (neurotransmitter transporter, GABA) member 1 [K05034]
- SLC6A11 (102188093): solute carrier family 6 (neurotransmitter transporter, GABA) member 11 [K05044]
- 102172245: solute carrier family 6 (neurotransmitter transporter, betaine/GABA) member 12 [K05045]
- SLC6A13 (102183579): solute carrier family 6 (neurotransmitter transporter, GABA) member 13 [K05046]
- GABRA5 (102168580): gamma-aminobutyric acid receptor subunit alpha [K05175]
- GABRA3 (102171854): gamma-aminobutyric acid receptor subunit alpha [K05175]
- GABRA2 (102183947): gamma-aminobutyric acid receptor subunit alpha [K05175]
- GABRA1 (102183962): gamma-aminobutyric acid receptor subunit alpha [K05175]
- GABRA4 (102184797): gamma-aminobutyric acid receptor subunit alpha [K05175]
- GABRA6 (102184993): gamma-aminobutyric acid receptor subunit alpha [K05175]
- 108633300: gamma-aminobutyric acid receptor subunit alpha [K05175]
- GABRB3 (102168302): gamma-aminobutyric acid receptor subunit beta [K05181]
- GABRB2 (102184338): gamma-aminobutyric acid receptor subunit beta [K05181]
- GABRB1 (102185727): gamma-aminobutyric acid receptor subunit beta [K05181]
- GABRD (102186507): gamma-aminobutyric acid receptor subunit delta [K05184]
- GABRE (102179745): gamma-aminobutyric acid receptor subunit epsilon [K05185]
- GABRG1 (102183675): gamma-aminobutyric acid receptor subunit gamma [K05186]
- GABRG2 (102184428): gamma-aminobutyric acid receptor subunit gamma [K05186]
- GABRP (102186243): gamma-aminobutyric acid receptor subunit pi [K05189]
- GABRR3 (102171820): gamma-aminobutyric acid receptor subunit rho [K05190]
- GABRR2 (102176240): gamma-aminobutyric acid receptor subunit rho [K05190]
- GABRR1 (102176535): gamma-aminobutyric acid receptor subunit rho [K05190]
- GABRQ (102172336): gamma-aminobutyric acid receptor subunit theta [K05192]
- SRC (102182890): proto-oncogene tyrosine-protein kinase Src isoform X1 [K05704; EC 2.7.10.2]
- NSF (102190729): vesicle-fusing ATPase isoform X1 [K06027; EC 3.6.4.6]
- GNB3 (102169841): guanine nucleotide-binding protein G(I)/G(S)/G(T) subunit beta-3 [K07825]
- GNG2 (102189312): guanine nucleotide-binding protein G(I)/G(S)/G(O) subunit gamma-2 isoform X2 [K07826]
- ADCY1 (102180724): adenylate cyclase type 1 isoform X1 [K08041; EC 4.6.1.1]
- ADCY2 (102171922): adenylate cyclase type 2 [K08042; EC 4.6.1.1]
- ADCY3 (102169019): adenylate cyclase type 3 [K08043; EC 4.6.1.1]
- ADCY4 (102185469): adenylate cyclase type 4 isoform X1 [K08044; EC 4.6.1.1]
- ADCY5 (102189798): adenylate cyclase type 5 [K08045; EC 4.6.1.1]
- ADCY6 (102169557): adenylate cyclase type 6 [K08046; EC 4.6.1.1]
- ADCY7 (102185858): adenylate cyclase type 7 isoform X1 [K08047; EC 4.6.1.1]
- ADCY8 (102184919): adenylate cyclase type 8 isoform X1 [K08048; EC 4.6.1.1]
- ADCY9 (102188104): adenylate cyclase type 9 [K08049; EC 4.6.1.1]
- GABARAPL2 (100861246): gamma-aminobutyric acid receptor-associated protein-like 2 [K08341]
- GABARAP (102182439): gamma-aminobutyric acid receptor-associated protein [K08341]
- GABARAPL1 (102184507): gamma-aminobutyric acid receptor-associated protein-like 1 [K08341]
- ABAT (100861058): 4-aminobutyrate aminotransferase, mitochondrial isoform X1 [K13524; EC 2.6.1.19, 2.6.1.22]
- SLC38A3 (102174074): sodium-coupled neutral amino acid transporter 3 [K13576]
- SLC38A2 (102191114): sodium-coupled neutral amino acid transporter 2 [K14207]
- SLC38A1 (102191403): sodium-coupled neutral amino acid transporter 1 isoform X1 [K14990]
- SLC38A5 (102178807): solute carrier family 38 (sodium-coupled neutral amino acid transporter), member 5 [K14992]
- SLC32A1 (102180509): solute carrier family 32 (vesicular inhibitory amino acid transporter) [K15015]
- TRAK2 (102171285): trafficking kinesin-binding protein 2 [K15374]
- PLCL1 (102174784): inactive phospholipase C-like protein 1 [K15375]
- GPHN (102191246): gephyrin isoform X1 [K15376; EC 2.10.1.1, 2.7.7.75]
- PRKCB (102172114): protein kinase C beta type isoform X2 [K19662; EC 2.7.11.13]
- PRKCG (102175984): protein kinase C gamma type [K19663; EC 2.7.11.13]
- SLC12A5 (102168745): solute carrier family 12 (potassium/chloride transporter), member 5 [K23967]
